XMP biosynthesis via de novo pathway in Vreelandella subglaciescola

Class: Purine metabolism. Proteins placed by automatic annotation (unreviewed entries).

Sub-pathway: XMP from IMP
Step 1 of 1: IMP dehydrogenase (EC 1.1.1.205). Genes: guaB (SAMN05878437_2574, A0A1M7I5W2)
  IMP + NAD(+) + H2O = XMP + NADH + H(+) [RHEA:11708]
